Transport, extracellular in Paeniclostridium sordellii R32668 (part 2 of 2)
Subsystem of AGORA2 Paeniclostridium sordellii R32668, a genome-scale metabolic model of Paeniclostridium sordellii R32668, version 2.01. It holds 150 reactions and 143 genes.
Reactions are grouped by the subsystem they have in other AGORA2 strains.

68. Glycyl-L-glutamate transport via ABC system
   ATP [cytoplasm] + Glycyl-L-glutamate [extracellular] + Water [cytoplasm] → ADP [cytoplasm] + Glycyl-L-glutamate [cytoplasm] + proton [cytoplasm] + hydrogenphosphate [cytoplasm]
   Genes: Paeniclostridium_sordellii_R32668__.RAST.CDS.1335 or Paeniclostridium_sordellii_R32668__.RAST.CDS.2991 or Paeniclostridium_sordellii_R32668__.RAST.CDS.1147 or Paeniclostridium_sordellii_R32668__.RAST.CDS.2126 or Paeniclostridium_sordellii_R32668__.RAST.CDS.1151 or Paeniclostridium_sordellii_R32668__.RAST.CDS.2128 or Paeniclostridium_sordellii_R32668__.RAST.CDS.2989 or Paeniclostridium_sordellii_R32668__.RAST.CDS.2990 or Paeniclostridium_sordellii_R32668__.RAST.CDS.2127 or Paeniclostridium_sordellii_R32668__.RAST.CDS.1148 or Paeniclostridium_sordellii_R32668__.RAST.CDS.1334 or Paeniclostridium_sordellii_R32668__.RAST.CDS.2986 or Paeniclostridium_sordellii_R32668__.RAST.CDS.771 or Paeniclostridium_sordellii_R32668__.RAST.CDS.1659 or Paeniclostridium_sordellii_R32668__.RAST.CDS.1218 or Paeniclostridium_sordellii_R32668__.RAST.CDS.1149 or Paeniclostridium_sordellii_R32668__.RAST.CDS.550 or Paeniclostridium_sordellii_R32668__.RAST.CDS.2985 or Paeniclostridium_sordellii_R32668__.RAST.CDS.2130 or Paeniclostridium_sordellii_R32668__.RAST.CDS.1986 or Paeniclostridium_sordellii_R32668__.RAST.CDS.545

69. Transport of Glycylleucine by the Apical Pept1 Amino Acid Transporters
   Glycylleucine [extracellular] + proton [extracellular] → Glycylleucine [cytoplasm] + proton [cytoplasm]
   Genes: Paeniclostridium_sordellii_R32668__.RAST.CDS.1335 or Paeniclostridium_sordellii_R32668__.RAST.CDS.2991 or Paeniclostridium_sordellii_R32668__.RAST.CDS.1147 or Paeniclostridium_sordellii_R32668__.RAST.CDS.2126 or Paeniclostridium_sordellii_R32668__.RAST.CDS.2128 or Paeniclostridium_sordellii_R32668__.RAST.CDS.2989 or Paeniclostridium_sordellii_R32668__.RAST.CDS.1151 or Paeniclostridium_sordellii_R32668__.RAST.CDS.2990 or Paeniclostridium_sordellii_R32668__.RAST.CDS.2127 or Paeniclostridium_sordellii_R32668__.RAST.CDS.1334 or Paeniclostridium_sordellii_R32668__.RAST.CDS.1148 or Paeniclostridium_sordellii_R32668__.RAST.CDS.1659 or Paeniclostridium_sordellii_R32668__.RAST.CDS.1218 or Paeniclostridium_sordellii_R32668__.RAST.CDS.1149 or Paeniclostridium_sordellii_R32668__.RAST.CDS.550 or Paeniclostridium_sordellii_R32668__.RAST.CDS.771 or Paeniclostridium_sordellii_R32668__.RAST.CDS.2986 or Paeniclostridium_sordellii_R32668__.RAST.CDS.1986 or Paeniclostridium_sordellii_R32668__.RAST.CDS.2130 or Paeniclostridium_sordellii_R32668__.RAST.CDS.545 or Paeniclostridium_sordellii_R32668__.RAST.CDS.2985

70. Glycyl-L-methionine transport via ABC system
   ATP [cytoplasm] + Glycyl-L-methionine [extracellular] + Water [cytoplasm] → ADP [cytoplasm] + Glycyl-L-methionine [cytoplasm] + proton [cytoplasm] + hydrogenphosphate [cytoplasm]
   Genes: Paeniclostridium_sordellii_R32668__.RAST.CDS.1335 or Paeniclostridium_sordellii_R32668__.RAST.CDS.2126 or Paeniclostridium_sordellii_R32668__.RAST.CDS.2991 or Paeniclostridium_sordellii_R32668__.RAST.CDS.1147 or Paeniclostridium_sordellii_R32668__.RAST.CDS.2989 or Paeniclostridium_sordellii_R32668__.RAST.CDS.2128 or Paeniclostridium_sordellii_R32668__.RAST.CDS.1151 or Paeniclostridium_sordellii_R32668__.RAST.CDS.1334 or Paeniclostridium_sordellii_R32668__.RAST.CDS.1148 or Paeniclostridium_sordellii_R32668__.RAST.CDS.2990 or Paeniclostridium_sordellii_R32668__.RAST.CDS.2127 or Paeniclostridium_sordellii_R32668__.RAST.CDS.1659 or Paeniclostridium_sordellii_R32668__.RAST.CDS.1218 or Paeniclostridium_sordellii_R32668__.RAST.CDS.550 or Paeniclostridium_sordellii_R32668__.RAST.CDS.1149 or Paeniclostridium_sordellii_R32668__.RAST.CDS.771 or Paeniclostridium_sordellii_R32668__.RAST.CDS.2986 or Paeniclostridium_sordellii_R32668__.RAST.CDS.1986 or Paeniclostridium_sordellii_R32668__.RAST.CDS.2130 or Paeniclostridium_sordellii_R32668__.RAST.CDS.545 or Paeniclostridium_sordellii_R32668__.RAST.CDS.2985

71. Glycyl-L-phenylalanine transport via ABC system
   ATP [cytoplasm] + Glycylphenylalanine [extracellular] + Water [cytoplasm] → ADP [cytoplasm] + Glycylphenylalanine [cytoplasm] + proton [cytoplasm] + hydrogenphosphate [cytoplasm]
   Genes: Paeniclostridium_sordellii_R32668__.RAST.CDS.1335 or Paeniclostridium_sordellii_R32668__.RAST.CDS.2126 or Paeniclostridium_sordellii_R32668__.RAST.CDS.2991 or Paeniclostridium_sordellii_R32668__.RAST.CDS.1147 or Paeniclostridium_sordellii_R32668__.RAST.CDS.2128 or Paeniclostridium_sordellii_R32668__.RAST.CDS.2989 or Paeniclostridium_sordellii_R32668__.RAST.CDS.1151 or Paeniclostridium_sordellii_R32668__.RAST.CDS.2127 or Paeniclostridium_sordellii_R32668__.RAST.CDS.2990 or Paeniclostridium_sordellii_R32668__.RAST.CDS.1334 or Paeniclostridium_sordellii_R32668__.RAST.CDS.1148 or Paeniclostridium_sordellii_R32668__.RAST.CDS.2985 or Paeniclostridium_sordellii_R32668__.RAST.CDS.2130 or Paeniclostridium_sordellii_R32668__.RAST.CDS.1986 or Paeniclostridium_sordellii_R32668__.RAST.CDS.545 or Paeniclostridium_sordellii_R32668__.RAST.CDS.771 or Paeniclostridium_sordellii_R32668__.RAST.CDS.2986 or Paeniclostridium_sordellii_R32668__.RAST.CDS.1659 or Paeniclostridium_sordellii_R32668__.RAST.CDS.1218 or Paeniclostridium_sordellii_R32668__.RAST.CDS.1149 or Paeniclostridium_sordellii_R32668__.RAST.CDS.550

72. Glycyl-L-proline transport via ABC system
   ATP [cytoplasm] + Glycylproline [extracellular] + Water [cytoplasm] → ADP [cytoplasm] + Glycylproline [cytoplasm] + proton [cytoplasm] + hydrogenphosphate [cytoplasm]
   Genes: Paeniclostridium_sordellii_R32668__.RAST.CDS.2126 or Paeniclostridium_sordellii_R32668__.RAST.CDS.1147 or Paeniclostridium_sordellii_R32668__.RAST.CDS.2991 or Paeniclostridium_sordellii_R32668__.RAST.CDS.1335 or Paeniclostridium_sordellii_R32668__.RAST.CDS.1151 or Paeniclostridium_sordellii_R32668__.RAST.CDS.2989 or Paeniclostridium_sordellii_R32668__.RAST.CDS.2128 or Paeniclostridium_sordellii_R32668__.RAST.CDS.2127 or Paeniclostridium_sordellii_R32668__.RAST.CDS.2990 or Paeniclostridium_sordellii_R32668__.RAST.CDS.1148 or Paeniclostridium_sordellii_R32668__.RAST.CDS.1334 or Paeniclostridium_sordellii_R32668__.RAST.CDS.1986 or Paeniclostridium_sordellii_R32668__.RAST.CDS.2130 or Paeniclostridium_sordellii_R32668__.RAST.CDS.545 or Paeniclostridium_sordellii_R32668__.RAST.CDS.2985 or Paeniclostridium_sordellii_R32668__.RAST.CDS.1659 or Paeniclostridium_sordellii_R32668__.RAST.CDS.1218 or Paeniclostridium_sordellii_R32668__.RAST.CDS.1149 or Paeniclostridium_sordellii_R32668__.RAST.CDS.550 or Paeniclostridium_sordellii_R32668__.RAST.CDS.771 or Paeniclostridium_sordellii_R32668__.RAST.CDS.2986

73. Glycyl-L-tyrosine transport via ABC system
   ATP [cytoplasm] + Glycyl-L-tyrosine [extracellular] + Water [cytoplasm] → ADP [cytoplasm] + Glycyl-L-tyrosine [cytoplasm] + proton [cytoplasm] + hydrogenphosphate [cytoplasm]
   Genes: Paeniclostridium_sordellii_R32668__.RAST.CDS.2991 or Paeniclostridium_sordellii_R32668__.RAST.CDS.1147 or Paeniclostridium_sordellii_R32668__.RAST.CDS.2126 or Paeniclostridium_sordellii_R32668__.RAST.CDS.1335 or Paeniclostridium_sordellii_R32668__.RAST.CDS.1151 or Paeniclostridium_sordellii_R32668__.RAST.CDS.2128 or Paeniclostridium_sordellii_R32668__.RAST.CDS.2989 or Paeniclostridium_sordellii_R32668__.RAST.CDS.2127 or Paeniclostridium_sordellii_R32668__.RAST.CDS.2990 or Paeniclostridium_sordellii_R32668__.RAST.CDS.1334 or Paeniclostridium_sordellii_R32668__.RAST.CDS.1148 or Paeniclostridium_sordellii_R32668__.RAST.CDS.1659 or Paeniclostridium_sordellii_R32668__.RAST.CDS.1218 or Paeniclostridium_sordellii_R32668__.RAST.CDS.1149 or Paeniclostridium_sordellii_R32668__.RAST.CDS.550 or Paeniclostridium_sordellii_R32668__.RAST.CDS.771 or Paeniclostridium_sordellii_R32668__.RAST.CDS.2986 or Paeniclostridium_sordellii_R32668__.RAST.CDS.2130 or Paeniclostridium_sordellii_R32668__.RAST.CDS.1986 or Paeniclostridium_sordellii_R32668__.RAST.CDS.545 or Paeniclostridium_sordellii_R32668__.RAST.CDS.2985

74. glycine transport in via proton symport
   Glycine [extracellular] + proton [extracellular] → Glycine [cytoplasm] + proton [cytoplasm]
   Genes: Paeniclostridium_sordellii_R32668__.RAST.CDS.1272

75. glycine reversible transport via sodium symport
   Glycine [extracellular] + Sodium [extracellular] ⇌ Glycine [cytoplasm] + Sodium [cytoplasm]
   Genes: Paeniclostridium_sordellii_R32668__.RAST.CDS.451 or Paeniclostridium_sordellii_R32668__.RAST.CDS.1754

76. H2O Transport via Diffusion
   Water [extracellular] ⇌ Water [cytoplasm]

77. hydrogen transport
   Hydrogen [cytoplasm] ⇌ Hydrogen [extracellular]

78. Heme transport via ABC system, EC 3.6.3.41
   ATP [cytoplasm] + Water [cytoplasm] + Protoheme [extracellular] → ADP [cytoplasm] + proton [cytoplasm] + Protoheme [cytoplasm] + hydrogenphosphate [cytoplasm]

79. hexanesulfonate transport via ABC system
   ATP [cytoplasm] + Water [cytoplasm] + hexanesulfonate [extracellular] → ADP [cytoplasm] + proton [cytoplasm] + hexanesulfonate [cytoplasm] + hydrogenphosphate [cytoplasm]
   Genes: (Paeniclostridium_sordellii_R32668__.RAST.CDS.3571 or Paeniclostridium_sordellii_R32668__.RAST.CDS.1417) and Paeniclostridium_sordellii_R32668__.RAST.CDS.1416 and (Paeniclostridium_sordellii_R32668__.RAST.CDS.2671 or Paeniclostridium_sordellii_R32668__.RAST.CDS.1418)

80. Mercury (Hg+2) ABC transporter
   ATP [cytoplasm] + Water [cytoplasm] + Hg2+ [cytoplasm] → ADP [cytoplasm] + proton [cytoplasm] + Hg2+ [extracellular] + hydrogenphosphate [cytoplasm]
   Genes: Paeniclostridium_sordellii_R32668__.RAST.CDS.3278 or Paeniclostridium_sordellii_R32668__.RAST.CDS.1468 or Paeniclostridium_sordellii_R32668__.RAST.CDS.2044

81. L-histidine reversible transport via proton symport
   proton [extracellular] + L-histidine [extracellular] ⇌ proton [cytoplasm] + L-histidine [cytoplasm]

82. Hypoxanthine transport irreversible
   Hypoxanthine [extracellular] → Hypoxanthine [cytoplasm]
   Genes: Paeniclostridium_sordellii_R32668__.RAST.CDS.3225 or Paeniclostridium_sordellii_R32668__.RAST.CDS.2212 or Paeniclostridium_sordellii_R32668__.RAST.CDS.3227

83. L-isoleucine reversible transport via proton symport
   proton [extracellular] + L-isoleucine [extracellular] ⇌ proton [cytoplasm] + L-isoleucine [cytoplasm]
   Genes: Paeniclostridium_sordellii_R32668__.RAST.CDS.569 or Paeniclostridium_sordellii_R32668__.RAST.CDS.2765 or Paeniclostridium_sordellii_R32668__.RAST.CDS.2652 or Paeniclostridium_sordellii_R32668__.RAST.CDS.1261

84. Indole transport via proton symport, reversible
   proton [extracellular] + Indole [extracellular] ⇌ proton [cytoplasm] + Indole [cytoplasm]

85. Inosine Transport in via Proton Symport, Reversible
   proton [extracellular] + Inosine [extracellular] ⇌ proton [cytoplasm] + Inosine [cytoplasm]
   Genes: Paeniclostridium_sordellii_R32668__.RAST.CDS.1697 or Paeniclostridium_sordellii_R32668__.RAST.CDS.1709

86. isethionate transport via ABC system
   ATP [cytoplasm] + Water [cytoplasm] + Isethionic acid [extracellular] → ADP [cytoplasm] + proton [cytoplasm] + Isethionic acid [cytoplasm] + hydrogenphosphate [cytoplasm]
   Genes: (Paeniclostridium_sordellii_R32668__.RAST.CDS.3571 or Paeniclostridium_sordellii_R32668__.RAST.CDS.1417) and (Paeniclostridium_sordellii_R32668__.RAST.CDS.2671 or Paeniclostridium_sordellii_R32668__.RAST.CDS.1418) and Paeniclostridium_sordellii_R32668__.RAST.CDS.1416

87. Isobutyrate transport via proton symport
   proton [extracellular] + Isobutyrate, 2-Methylpropanoate [extracellular] ⇌ proton [cytoplasm] + Isobutyrate, 2-Methylpropanoate [cytoplasm]

88. Isocaproate transport via proton symport
   proton [extracellular] + Isocaproate [extracellular] ⇌ proton [cytoplasm] + Isocaproate [cytoplasm]

89. Isovalerate transport via proton symport
   proton [extracellular] + Isovalerate, 3-Methylbutanoate [extracellular] ⇌ proton [cytoplasm] + Isovalerate, 3-Methylbutanoate [cytoplasm]

90. L-cysteate transport via ABC system
   L-cysteate(1-) [extracellular] + ATP [cytoplasm] + Water [cytoplasm] → L-cysteate(1-) [cytoplasm] + ADP [cytoplasm] + proton [cytoplasm] + hydrogenphosphate [cytoplasm]
   Genes: Paeniclostridium_sordellii_R32668__.RAST.CDS.1416 and (Paeniclostridium_sordellii_R32668__.RAST.CDS.1418 or Paeniclostridium_sordellii_R32668__.RAST.CDS.2671) and (Paeniclostridium_sordellii_R32668__.RAST.CDS.3571 or Paeniclostridium_sordellii_R32668__.RAST.CDS.1417)

91. L-leucine reversible transport via proton symport
   proton [extracellular] + L-leucine [extracellular] ⇌ proton [cytoplasm] + L-leucine [cytoplasm]
   Genes: Paeniclostridium_sordellii_R32668__.RAST.CDS.1261 or Paeniclostridium_sordellii_R32668__.RAST.CDS.2765 or Paeniclostridium_sordellii_R32668__.RAST.CDS.2652 or Paeniclostridium_sordellii_R32668__.RAST.CDS.569

92. L-lysine reversible transport via proton symport
   proton [extracellular] + L-lysine [extracellular] ⇌ proton [cytoplasm] + L-lysine [cytoplasm]
   Genes: Paeniclostridium_sordellii_R32668__.RAST.CDS.2817

93. maltose transport via PEP:Pyr PTS
   Maltose [extracellular] + Phosphoenolpyruvate [cytoplasm] → Maltose 6-phosphate [cytoplasm] + Pyruvate [cytoplasm]
   Genes: (Paeniclostridium_sordellii_R32668__.RAST.CDS.883 or Paeniclostridium_sordellii_R32668__.RAST.CDS.3125) and unknown gene and (Paeniclostridium_sordellii_R32668__.RAST.CDS.883 or Paeniclostridium_sordellii_R32668__.RAST.CDS.3125) and Paeniclostridium_sordellii_R32668__.RAST.CDS.2470

94. D-mannose transport via PEP:Pyr PTS
   D-Mannose [extracellular] + Phosphoenolpyruvate [cytoplasm] → D-Mannose 6-phosphate [cytoplasm] + Pyruvate [cytoplasm]
   Genes: unknown genes and Paeniclostridium_sordellii_R32668__.RAST.CDS.2470 and Paeniclostridium_sordellii_R32668__.RAST.CDS.2477

95. L-methionyl-L-alanine transport via ABC system
   ATP [cytoplasm] + Water [cytoplasm] + L-methionyl-L-alanine [extracellular] → ADP [cytoplasm] + proton [cytoplasm] + L-methionyl-L-alanine [cytoplasm] + hydrogenphosphate [cytoplasm]
   Genes: Paeniclostridium_sordellii_R32668__.RAST.CDS.1335 or Paeniclostridium_sordellii_R32668__.RAST.CDS.2126 or Paeniclostridium_sordellii_R32668__.RAST.CDS.1147 or Paeniclostridium_sordellii_R32668__.RAST.CDS.2991 or Paeniclostridium_sordellii_R32668__.RAST.CDS.2989 or Paeniclostridium_sordellii_R32668__.RAST.CDS.2128 or Paeniclostridium_sordellii_R32668__.RAST.CDS.1151 or Paeniclostridium_sordellii_R32668__.RAST.CDS.1148 or Paeniclostridium_sordellii_R32668__.RAST.CDS.1334 or Paeniclostridium_sordellii_R32668__.RAST.CDS.2127 or Paeniclostridium_sordellii_R32668__.RAST.CDS.2990 or Paeniclostridium_sordellii_R32668__.RAST.CDS.771 or Paeniclostridium_sordellii_R32668__.RAST.CDS.2986 or Paeniclostridium_sordellii_R32668__.RAST.CDS.1149 or Paeniclostridium_sordellii_R32668__.RAST.CDS.550 or Paeniclostridium_sordellii_R32668__.RAST.CDS.1659 or Paeniclostridium_sordellii_R32668__.RAST.CDS.1218 or Paeniclostridium_sordellii_R32668__.RAST.CDS.2985 or Paeniclostridium_sordellii_R32668__.RAST.CDS.545 or Paeniclostridium_sordellii_R32668__.RAST.CDS.2130 or Paeniclostridium_sordellii_R32668__.RAST.CDS.1986

96. L-methionine reversible transport via proton symport
   proton [extracellular] + L-methionine [extracellular] ⇌ proton [cytoplasm] + L-methionine [cytoplasm]

97. Menaquinone secretion (menaquinone 7)
   Menaquinone 7 [extracellular] → Menaquinone 7 [cytoplasm]

98. mannitol transport via PEP:Pyr PTS
   D-Mannitol [extracellular] + Phosphoenolpyruvate [cytoplasm] → D-Mannitol 1-phosphate [cytoplasm] + Pyruvate [cytoplasm]
   Genes: unknown genes and Paeniclostridium_sordellii_R32668__.RAST.CDS.2470

99. manganese transport in via proton symport
   proton [extracellular] + Mn2+ [extracellular] → proton [cytoplasm] + Mn2+ [cytoplasm]

100. MOPS transport via ABC system
   ATP [cytoplasm] + Water [cytoplasm] + 3-(n-Morpholino)Propanesulfonic Acid [extracellular] → ADP [cytoplasm] + proton [cytoplasm] + 3-(n-Morpholino)Propanesulfonic Acid [cytoplasm] + hydrogenphosphate [cytoplasm]
   Genes: (Paeniclostridium_sordellii_R32668__.RAST.CDS.1417 or Paeniclostridium_sordellii_R32668__.RAST.CDS.3571) and (Paeniclostridium_sordellii_R32668__.RAST.CDS.1418 or Paeniclostridium_sordellii_R32668__.RAST.CDS.2671) and Paeniclostridium_sordellii_R32668__.RAST.CDS.1416

101. methanesulfonate transport via ABC system (periplasm)
   ATP [cytoplasm] + Water [cytoplasm] + methanesulfonate [extracellular] → ADP [cytoplasm] + proton [cytoplasm] + methanesulfonate [cytoplasm] + hydrogenphosphate [cytoplasm]
   Genes: Paeniclostridium_sordellii_R32668__.RAST.CDS.1416 and (Paeniclostridium_sordellii_R32668__.RAST.CDS.1418 or Paeniclostridium_sordellii_R32668__.RAST.CDS.2671) and (Paeniclostridium_sordellii_R32668__.RAST.CDS.1417 or Paeniclostridium_sordellii_R32668__.RAST.CDS.3571)

102. Nicotinic acid transport by proton symport reversible
   proton [cytoplasm] + Nicotinate [cytoplasm] ⇌ proton [extracellular] + Nicotinate [extracellular]

103. Sodium Proton Antiporter (H:Na Is 1:1)
   proton [extracellular] + Sodium [cytoplasm] ⇌ proton [cytoplasm] + Sodium [extracellular]
   Genes: Paeniclostridium_sordellii_R32668__.RAST.CDS.1471 or (unknown gene and (Paeniclostridium_sordellii_R32668__.RAST.CDS.1531 or Paeniclostridium_sordellii_R32668__.RAST.CDS.955 or Paeniclostridium_sordellii_R32668__.RAST.CDS.817))

104. Transport of Ammonium ion, EC 3.2.1.18
   Ammonium [extracellular] ⇌ Ammonium [cytoplasm]

105. nitrate transport via ABC system
   ATP [cytoplasm] + Water [cytoplasm] + Nitrate [extracellular] → ADP [cytoplasm] + proton [cytoplasm] + Nitrate [cytoplasm] + hydrogenphosphate [cytoplasm]
   Genes: Paeniclostridium_sordellii_R32668__.RAST.CDS.3573

106. O2 transport in via diffusion
   O2 [extracellular] → O2 [cytoplasm]

107. phenylacetate transport in via proton symporter
   proton [extracellular] + phenylacetate [extracellular] ⇌ proton [cytoplasm] + phenylacetate [cytoplasm]

108. Lead (Pb+2) ABC transporter
   ATP [cytoplasm] + Water [cytoplasm] + Lead [cytoplasm] → ADP [cytoplasm] + proton [cytoplasm] + Lead [extracellular] + hydrogenphosphate [cytoplasm]
   Genes: Paeniclostridium_sordellii_R32668__.RAST.CDS.2044 or Paeniclostridium_sordellii_R32668__.RAST.CDS.1468 or Paeniclostridium_sordellii_R32668__.RAST.CDS.3278

109. L-phenylalanine reversible transport via proton symport
   proton [extracellular] + L-phenylalanine [extracellular] ⇌ proton [cytoplasm] + L-phenylalanine [cytoplasm]

110. Phenylpyruvate transport in via proton symport reversible
   proton [extracellular] + keto-phenylpyruvate [extracellular] ⇌ proton [cytoplasm] + keto-phenylpyruvate [cytoplasm]

111. phosphate transport via ABC system, EC 3.6.3.27
   ATP [cytoplasm] + Water [cytoplasm] + hydrogenphosphate [extracellular] → ADP [cytoplasm] + proton [cytoplasm] + 2 hydrogenphosphate [cytoplasm]
   Genes: (Paeniclostridium_sordellii_R32668__.RAST.CDS.278 or Paeniclostridium_sordellii_R32668__.RAST.CDS.2932) and Paeniclostridium_sordellii_R32668__.RAST.CDS.2931 and Paeniclostridium_sordellii_R32668__.RAST.CDS.2930 and Paeniclostridium_sordellii_R32668__.RAST.CDS.2929

112. PIt7ir
   3 Sodium [extracellular] + hydrogenphosphate [extracellular] → 3 Sodium [cytoplasm] + hydrogenphosphate [cytoplasm]
   Genes: Paeniclostridium_sordellii_R32668__.RAST.CDS.438 or Paeniclostridium_sordellii_R32668__.RAST.CDS.2943 or Paeniclostridium_sordellii_R32668__.RAST.CDS.2125 or Paeniclostridium_sordellii_R32668__.RAST.CDS.947

113. Pantothenate sodium symporter
   Sodium [extracellular] + (R)-Pantothenate [extracellular] → Sodium [cytoplasm] + (R)-Pantothenate [cytoplasm]
   Genes: Paeniclostridium_sordellii_R32668__.RAST.CDS.1874

114. Propionate transport via proton symport reversible
   proton [cytoplasm] + Propionate [cytoplasm] ⇌ proton [extracellular] + Propionate [extracellular]

115. L-proline transport via ABC system
   ATP [cytoplasm] + Water [cytoplasm] + L-proline [extracellular] → ADP [cytoplasm] + proton [cytoplasm] + hydrogenphosphate [cytoplasm] + L-proline [cytoplasm]
   Genes: Paeniclostridium_sordellii_R32668__.RAST.CDS.226

116. L-Proline Reversible Transport via Proton Symport
   proton [extracellular] + L-proline [extracellular] ⇌ proton [cytoplasm] + L-proline [cytoplasm]

117. Putrescine-ABC transport, EC 3.6.3.31
   ATP [cytoplasm] + Water [cytoplasm] + Putrescine [extracellular] → ADP [cytoplasm] + proton [cytoplasm] + hydrogenphosphate [cytoplasm] + Putrescine [cytoplasm]
   Genes: unknown gene and Paeniclostridium_sordellii_R32668__.RAST.CDS.3552 and (Paeniclostridium_sordellii_R32668__.RAST.CDS.3553 or Paeniclostridium_sordellii_R32668__.RAST.CDS.1119) and Paeniclostridium_sordellii_R32668__.RAST.CDS.3551 and unknown genes and (Paeniclostridium_sordellii_R32668__.RAST.CDS.3550 or Paeniclostridium_sordellii_R32668__.RAST.CDS.227)

118. riboflavin transport in via proton symport reversible
   proton [extracellular] + Riboflavin [extracellular] ⇌ proton [cytoplasm] + Riboflavin [cytoplasm]
   Genes: Paeniclostridium_sordellii_R32668__.RAST.CDS.3188

119. salicin transport via PEP:Pyr PTS
   Phosphoenolpyruvate [cytoplasm] + Salicin [extracellular] → Pyruvate [cytoplasm] + Salicin 6-phosphate [cytoplasm]
   Genes: Paeniclostridium_sordellii_R32668__.RAST.CDS.2470 and unknown genes

120. D sorbitol transport via PEPPyr PTS
   Phosphoenolpyruvate [cytoplasm] + D-glucitol [extracellular] → Pyruvate [cytoplasm] + D-Sorbitol 6-phosphate [cytoplasm]
   Genes: unknown genes and Paeniclostridium_sordellii_R32668__.RAST.CDS.2470 and unknown gene

121. L-serine reversible transport via proton symport
   proton [extracellular] + L-serine [extracellular] ⇌ proton [cytoplasm] + L-serine [cytoplasm]
   Genes: Paeniclostridium_sordellii_R32668__.RAST.CDS.1272

122. Siroheme transport via ABC system
   ATP [cytoplasm] + Water [cytoplasm] + Siroheme [extracellular] → ADP [cytoplasm] + proton [cytoplasm] + hydrogenphosphate [cytoplasm] + Siroheme [cytoplasm]

123. sulfate transport in via proton symport
   proton [extracellular] + sulfate [extracellular] ⇌ proton [cytoplasm] + sulfate [cytoplasm]
   Genes: Paeniclostridium_sordellii_R32668__.RAST.CDS.2232

124. spermidine transport via ABC system, EC 3.6.3.31
   ATP [cytoplasm] + Water [cytoplasm] + Spermidine [extracellular] → ADP [cytoplasm] + proton [cytoplasm] + hydrogenphosphate [cytoplasm] + Spermidine [cytoplasm]
   Genes: (Paeniclostridium_sordellii_R32668__.RAST.CDS.3553 or Paeniclostridium_sordellii_R32668__.RAST.CDS.1119) and Paeniclostridium_sordellii_R32668__.RAST.CDS.3551 and Paeniclostridium_sordellii_R32668__.RAST.CDS.3552 and unknown genes and (Paeniclostridium_sordellii_R32668__.RAST.CDS.227 or Paeniclostridium_sordellii_R32668__.RAST.CDS.3550) and unknown gene

125. succinate transport via proton symport
   proton [extracellular] + Succinate [extracellular] ⇌ proton [cytoplasm] + Succinate [cytoplasm]

126. sucrose transport via PEP:Pyr PTS, EC 2.7.1.69
   Phosphoenolpyruvate [cytoplasm] + Sucrose [extracellular] → Pyruvate [cytoplasm] + Sucrose 6-phosphate [cytoplasm]
   Genes: unknown genes and Paeniclostridium_sordellii_R32668__.RAST.CDS.2470

127. sulfoacetate transport via ABC system
   ATP [cytoplasm] + Water [cytoplasm] + sulfoacetate [extracellular] → ADP [cytoplasm] + proton [cytoplasm] + hydrogenphosphate [cytoplasm] + sulfoacetate [cytoplasm]
   Genes: (Paeniclostridium_sordellii_R32668__.RAST.CDS.1417 or Paeniclostridium_sordellii_R32668__.RAST.CDS.3571) and Paeniclostridium_sordellii_R32668__.RAST.CDS.1416 and (Paeniclostridium_sordellii_R32668__.RAST.CDS.2671 or Paeniclostridium_sordellii_R32668__.RAST.CDS.1418)

128. taurine transport via ABC system, EC 3.6.3.36
   ATP [cytoplasm] + Water [cytoplasm] + Taurine [extracellular] → ADP [cytoplasm] + proton [cytoplasm] + hydrogenphosphate [cytoplasm] + Taurine [cytoplasm]
   Genes: ((Paeniclostridium_sordellii_R32668__.RAST.CDS.2671 or Paeniclostridium_sordellii_R32668__.RAST.CDS.1418) and Paeniclostridium_sordellii_R32668__.RAST.CDS.1416 and (Paeniclostridium_sordellii_R32668__.RAST.CDS.3571 or Paeniclostridium_sordellii_R32668__.RAST.CDS.1417)) or Paeniclostridium_sordellii_R32668__.RAST.CDS.3573

129. Thymidine Transport in via Proton Symport Reversible
   proton [extracellular] + Thymidine [extracellular] ⇌ proton [cytoplasm] + Thymidine [cytoplasm]
   Genes: Paeniclostridium_sordellii_R32668__.RAST.CDS.1697 or Paeniclostridium_sordellii_R32668__.RAST.CDS.1709

130. thiamine transport via ABC system
   ATP [cytoplasm] + Water [cytoplasm] + Thiamin [extracellular] → ADP [cytoplasm] + proton [cytoplasm] + hydrogenphosphate [cytoplasm] + Thiamin [cytoplasm]

131. L-threonine reversible transport via proton symport
   proton [extracellular] + L-threonine [extracellular] ⇌ proton [cytoplasm] + L-threonine [cytoplasm]

132. trehalose transport via PEP:Pyr PTS, EC 2.7.1.69
   Phosphoenolpyruvate [cytoplasm] + Trehalose [extracellular] → Pyruvate [cytoplasm] + alpha,alpha-Trehalose 6-phosphate [cytoplasm]
   Genes: unknown genes and Paeniclostridium_sordellii_R32668__.RAST.CDS.2470 and unknown gene

133. L-tryptophan reversible transport via proton symport
   proton [extracellular] + L-tryptophan [extracellular] ⇌ proton [cytoplasm] + L-tryptophan [cytoplasm]
   Genes: Paeniclostridium_sordellii_R32668__.RAST.CDS.830

134. L-tyrosine reversible transport via proton symport
   proton [extracellular] + L-tyrosine [extracellular] ⇌ proton [cytoplasm] + L-tyrosine [cytoplasm]

135. uracil transport in via proton symport
   proton [extracellular] + uracil [extracellular] → proton [cytoplasm] + uracil [cytoplasm]
   Genes: Paeniclostridium_sordellii_R32668__.RAST.CDS.2549

136. Urea Transport via Facilitate Diffusion
   Urea [extracellular] ⇌ Urea [cytoplasm]
   Genes: Paeniclostridium_sordellii_R32668__.RAST.CDS.1454

137. Uridine Transport in via Proton Symport Reversible
   proton [extracellular] + Uridine [extracellular] ⇌ proton [cytoplasm] + Uridine [cytoplasm]
   Genes: Paeniclostridium_sordellii_R32668__.RAST.CDS.1697 or Paeniclostridium_sordellii_R32668__.RAST.CDS.1709

138. L-valine reversible transport via proton symport
   proton [extracellular] + L-valine [extracellular] ⇌ proton [cytoplasm] + L-valine [cytoplasm]
   Genes: Paeniclostridium_sordellii_R32668__.RAST.CDS.1261 or Paeniclostridium_sordellii_R32668__.RAST.CDS.2765 or Paeniclostridium_sordellii_R32668__.RAST.CDS.2652 or Paeniclostridium_sordellii_R32668__.RAST.CDS.569

139. Major Facilitator (Mfs) Tcdb:2.A.18.6.3
   L-glutamate [extracellular] + Sodium [extracellular] → L-glutamate [cytoplasm] + Sodium [cytoplasm]
   Genes: Paeniclostridium_sordellii_R32668__.RAST.CDS.556 or Paeniclostridium_sordellii_R32668__.RAST.CDS.1337 or Paeniclostridium_sordellii_R32668__.RAST.CDS.1736 or Paeniclostridium_sordellii_R32668__.RAST.CDS.1758 or Paeniclostridium_sordellii_R32668__.RAST.CDS.206 or Paeniclostridium_sordellii_R32668__.RAST.CDS.1942

140. Major Facilitator(MFS) TCDB:2.A.1.14.6
   Chloride [extracellular] ⇌ Chloride [cytoplasm]
   Genes: Paeniclostridium_sordellii_R32668__.RAST.CDS.430 or Paeniclostridium_sordellii_R32668__.RAST.CDS.1170

141. Copper transport via ABC system, EC 3.6.3.4
   ATP [cytoplasm] + Cu2+ [extracellular] + Water [cytoplasm] → ADP [cytoplasm] + Cu2+ [cytoplasm] + proton [cytoplasm] + hydrogenphosphate [cytoplasm]
   Genes: Paeniclostridium_sordellii_R32668__.RAST.CDS.2044 or Paeniclostridium_sordellii_R32668__.RAST.CDS.1468 or Paeniclostridium_sordellii_R32668__.RAST.CDS.3278

142. Copper export via ATPase, EC 3.6.3, 3.6.3.4
   ATP [cytoplasm] + Cu2+ [cytoplasm] + Water [cytoplasm] → ADP [cytoplasm] + Cu2+ [extracellular] + proton [cytoplasm] + hydrogenphosphate [cytoplasm]
   Genes: Paeniclostridium_sordellii_R32668__.RAST.CDS.2044 or Paeniclostridium_sordellii_R32668__.RAST.CDS.3278 or Paeniclostridium_sordellii_R32668__.RAST.CDS.1468

143. H+/K+ Gastric/Non-Gastric P-ATPase And ABC ATPase, EC 3.6.3.10, 3.6.3.12
   ATP [cytoplasm] + Water [cytoplasm] + potassium [extracellular] → ADP [cytoplasm] + proton [extracellular] + potassium [cytoplasm] + hydrogenphosphate [cytoplasm]
   Genes: Paeniclostridium_sordellii_R32668__.RAST.CDS.593 or Paeniclostridium_sordellii_R32668__.RAST.CDS.592 or Paeniclostridium_sordellii_R32668__.RAST.CDS.594

144. potassium transport via uniport reversible (facilitated diffusion)
   potassium [extracellular] ⇌ potassium [cytoplasm]

145. potassium proton antiporter irreversible
   proton [extracellular] + potassium [cytoplasm] → proton [cytoplasm] + potassium [extracellular]
   Genes: Paeniclostridium_sordellii_R32668__.RAST.CDS.3095 or Paeniclostridium_sordellii_R32668__.RAST.CDS.3094

146. Zinc transport out via antiport
   proton [extracellular] + potassium [extracellular] + Zinc [cytoplasm] ⇌ proton [cytoplasm] + potassium [cytoplasm] + Zinc [extracellular]

147. magnesium transport via ABC system, EC 3.6.3.2
   ATP [cytoplasm] + Water [cytoplasm] + magnesium [extracellular] → ADP [cytoplasm] + proton [cytoplasm] + magnesium [cytoplasm] + hydrogenphosphate [cytoplasm]

148. magnesium transport in/out via permease (no H+)
   magnesium [cytoplasm] ⇌ magnesium [extracellular]
   Genes: Paeniclostridium_sordellii_R32668__.RAST.CDS.1506

149. D-ribose transport out via ABC system
   ATP [cytoplasm] + Water [cytoplasm] + D-ribose [cytoplasm] → ADP [cytoplasm] + proton [cytoplasm] + hydrogenphosphate [cytoplasm] + D-ribose [extracellular]
   Genes: (Paeniclostridium_sordellii_R32668__.RAST.CDS.1631 or Paeniclostridium_sordellii_R32668__.RAST.CDS.1285) and Paeniclostridium_sordellii_R32668__.RAST.CDS.1628 and (Paeniclostridium_sordellii_R32668__.RAST.CDS.1630 or Paeniclostridium_sordellii_R32668__.RAST.CDS.1359) and (Paeniclostridium_sordellii_R32668__.RAST.CDS.1629 or Paeniclostridium_sordellii_R32668__.RAST.CDS.1360)

150. D-ribose transport via ABC system, EC 3.6.3.17
   ATP [cytoplasm] + Water [cytoplasm] + D-ribose [extracellular] → ADP [cytoplasm] + proton [cytoplasm] + hydrogenphosphate [cytoplasm] + D-ribose [cytoplasm]
   Genes: (Paeniclostridium_sordellii_R32668__.RAST.CDS.1631 or Paeniclostridium_sordellii_R32668__.RAST.CDS.1285) and Paeniclostridium_sordellii_R32668__.RAST.CDS.1628 and (Paeniclostridium_sordellii_R32668__.RAST.CDS.1629 or Paeniclostridium_sordellii_R32668__.RAST.CDS.1360) and (Paeniclostridium_sordellii_R32668__.RAST.CDS.1630 or Paeniclostridium_sordellii_R32668__.RAST.CDS.1359)